Oxidative Phosphorylation in Marinospirillum celere DSM 18438
Subsystem of EMBL GEMs Marinospirillum celere DSM 18438, a genome-scale metabolic model of Marinospirillum celere DSM 18438. It holds 17 reactions and 40 genes.
The model file names no subsystems; reactions are grouped by the subsystem or pathway that their identifiers have in BiGG, VMH, KEGG or MetaCyc, so a group may be only a fragment of its pathway.

reaction | equation | compartment | EC | gene rule | PMID
ATPS4rpp: ATP synthase (four protons for one ATP) (periplasm) | ADP [cytosol] + Phosphate [cytosol] + 4 H+ [periplasm] -> ATP [cytosol] + 3 H+ [cytosol] + H2O [cytosol] | several | 3.6.3.14 | WP_091963460.1 and WP_091963463.1 and WP_091963466.1 and WP_091963469.1 and WP_091963471.1 and WP_091963474.1 and WP_091963478.1 and WP_091963481.1 | -
CYTBDpp: Cytochrome oxidase bd (ubiquinol-8: 2 protons) (periplasm) | 2 H+ [cytosol] + 0.5 O2 [cytosol] + Ubiquinol-8 [cytosol] -> H2O [cytosol] + Ubiquinone-8 [cytosol] + 2 H+ [periplasm] | several | - | WP_091960529.1 and WP_091960532.1 | -
DMSOR2pp: Dimethyl sulfoxide reductase (Demethylmenaquinol 8) (periplasm) | 2-Demethylmenaquinol 8 [cytosol] + Dimethyl sulfoxide [periplasm] -> 2-Demethylmenaquinone 8 [cytosol] + Dimethyl sulfide [periplasm] + H2O [periplasm] | several | - | - | -
GLCDpp: Glucose dehydrogenase (ubiquinone-8 as acceptor) (periplasm) | Ubiquinone-8 [cytosol] + D-Glucose [periplasm] + H2O [periplasm] -> Ubiquinol-8 [cytosol] + D-Gluconate [periplasm] + H+ [periplasm] | several | - | WP_091961490.1 | -
L_LACD2: L-Lactate dehydrogenase (ubiquinone) | L-Lactate + Ubiquinone-8 -> Pyruvate + Ubiquinol-8 | cytosol | 1.1.2.3 | WP_091959196.1 or (WP_091964488.1 and WP_091964490.1 and WP_091964493.1) | -
L_LACD3: L-Lactate dehydrogenase (menaquinone) | L-Lactate + Menaquinone 8 -> Menaquinol 8 + Pyruvate | cytosol | 1.1.2.3 | WP_091959196.1 or (WP_091964488.1 and WP_091964490.1 and WP_091964493.1) | -
NADH10: NADH dehydrogenase (menaquinone-8 & 0 protons) | H+ + Menaquinone 8 + NADH -> Menaquinol 8 + NAD+ | cytosol | - | WP_091959283.1 | -
NADH5: NADH dehydrogenase (ubiquinone-8 ) | H+ + NADH + Ubiquinone-8 -> NAD+ + Ubiquinol-8 | cytosol | - | WP_091960130.1 | -
NADPHQR3: NADPH Quinone Reductase (Menaquinone-8) | H+ + Menaquinone 8 + NADPH -> Menaquinol 8 + NADP+ | cytosol | - | WP_091959283.1 | -
NADTRHD: NAD transhydrogenase | NAD+ + NADPH -> NADH + NADP+ | cytosol | 1.6.1.3 | WP_091958403.1 | -
NTRIR2x: Nitrite Reductase (NADH) | 5 H+ + 3 NADH + Nitrite -> 2 H2O + 3 NAD+ + Ammonium | cytosol | 1.7.1.4 | WP_091961137.1 and WP_091961139.1 | -
QRr | H+ + NADPH + Ubiquinone -> NADP+ + Ubiquinol | cytosol | - | WP_091964553.1 | -
SUCDi: Succinate dehydrogenase (irreversible) | Ubiquinone-8 + Succinate -> Fumarate + Ubiquinol-8 | cytosol | - | WP_091958216.1 and WP_091958219.1 and WP_091958222.1 and WP_091958225.1 | -
TMAOR2pp: Trimethylamine N-oxide reductase (demethylmenaquinol 8) (periplasm) | 2-Demethylmenaquinol 8 [cytosol] + H+ [periplasm] + Trimethylamine N-oxide [periplasm] -> 2-Demethylmenaquinone 8 [cytosol] + H2O [periplasm] + Trimethylamine [periplasm] | several | - | - | -
TRDR: Thioredoxin reductase (NADPH) | H+ + NADPH + Oxidized thioredoxin -> NADP+ + Reduced thioredoxin | cytosol | 1.8.1.9 | WP_091962400.1 or WP_091963018.1 or WP_091963703.1 or (WP_091962308.1 and WP_091963018.1) or (WP_091962400.1 and WP_091963018.1) | -
CYO1b | 0.5 O2 + 2 Ferrocytochrome c C42H53FeN8O6S2 -> H2O + 2 Ferricytochrome c | cytosol | - | (WP_091961834.1 and WP_091961837.1 and WP_091961840.1 and WP_091961844.1) or (WP_091964330.1 and WP_091964332.1 and WP_091964334.1 and WP_091964336.1) | -
CYO1_KT: CYO1 KT | 2 H+ [cytosol] + Ubiquinol-8 [cytosol] + 2 Ferricytochrome c [cytosol] -> Ubiquinone-8 [cytosol] + 2 H+ [periplasm] + 2 Ferrocytochrome c C42H53FeN8O6S2 [cytosol] | several | - | WP_091960848.1 and WP_091960851.1 and WP_091960854.1 | -

Genes: WP_091963460.1, WP_091963463.1, WP_091963466.1, WP_091963469.1, WP_091963471.1, WP_091963474.1, WP_091963478.1, WP_091963481.1, WP_091961834.1, WP_091961837.1, WP_091961840.1, WP_091961844.1, WP_091964330.1, WP_091964332.1, WP_091964334.1, WP_091964336.1, WP_091960848.1, WP_091960851.1, WP_091960854.1, WP_091960529.1, WP_091960532.1, WP_091961490.1, WP_091959196.1, WP_091964488.1, WP_091964490.1, WP_091964493.1, WP_091959283.1, WP_091960130.1, WP_091958403.1, WP_091961137.1, WP_091961139.1, WP_091964553.1, WP_091958216.1, WP_091958219.1, WP_091958222.1, WP_091958225.1, WP_091962400.1, WP_091963018.1, WP_091963703.1, WP_091962308.1